Pyridoxine 5'-phosphate biosynthesis in Flavisolibacter ginsengisoli DSM 18119

Class: Cofactor biosynthesis. Proteins placed by automatic annotation (unreviewed entries).

Sub-pathway: pyridoxine 5'-phosphate from D-erythrose 4-phosphate
Step 3 of 5: phosphoserine transaminase (EC 2.6.1.52). Genes: serC (SAMN02745131_00884, A0A1M4VK97)
  O-phospho-L-serine + 2-oxoglutarate = 3-phosphooxypyruvate + L-glutamate [RHEA:14329]
  4-(phosphooxy)-L-threonine + 2-oxoglutarate = (R)-3-hydroxy-2-oxo-4-phosphooxybutanoate + L-glutamate [RHEA:16573]
Step 5 of 5: pyridoxine 5'-phosphate synthase (EC 2.6.99.2). Genes: pdxJ (SAMN02745131_00351, A0A1M4T5A5)
  3-amino-2-oxopropyl phosphate + 1-deoxy-D-xylulose 5-phosphate = pyridoxine 5'-phosphate + phosphate + 2 H2O + H(+) [RHEA:15265]
